One subsystem of EMBL GEMs Oligotropha carboxidovorans OM5, a genome-scale metabolic model of Oligotropha carboxidovorans OM5: 20 reactions and 9 genes.
The model file names no subsystems; reactions are grouped by the subsystem or pathway that their identifiers have in BiGG, VMH, KEGG or MetaCyc, so a group may be only a fragment of its pathway.

1. Acetoacetate transport via proton symport
   Acetoacetate [extracellular space] + H+ [extracellular space] <-> Acetoacetate [cytosol] + H+ [cytosol]

2. Acetaldehyde reversible transport
   Acetaldehyde [extracellular space] <-> Acetaldehyde [cytosol]
   Genes: none (spontaneous)

3. Acetate reversible transport via proton symport
   Acetate [extracellular space] + H+ [extracellular space] <-> Acetate [cytosol] + H+ [cytosol]

4. Benzoate transport (diffusion)
   Benzoate [extracellular space] <-> Benzoate [cytosol]
   Genes: none (spontaneous)

5. Choline transport via proton symport
   Choline [extracellular space] + H+ [extracellular space] <-> Choline [cytosol] + H+ [cytosol]

6. CO2 transporter via diffusion
   CO2 [extracellular space] <-> CO2 [cytosol]
   Genes: none (spontaneous)

7. D lactate transport via proton symport
   H+ [extracellular space] + D-Lactate [extracellular space] <-> H+ [cytosol] + D-Lactate [cytosol]
   Genes: WP_012564406.1

8. Deoxyribose transport via ABC system
   ATP [cytosol] + H2O [cytosol] + Deoxyribose [extracellular space] -> ADP [cytosol] + H+ [cytosol] + Phosphate [cytosol] + Deoxyribose [cytosol]

9. Ethanolamine transport via diffusion  extracellular
   Ethanolamine [extracellular space] <-> Ethanolamine [cytosol]

10. Glycolate transport via proton symport, reversible
   Glycolate [extracellular space] + H+ [extracellular space] <-> Glycolate [cytosol] + H+ [cytosol]
   Genes: WP_012564406.1

11. H2O transport via diffusion
   H2O [extracellular space] <-> H2O [cytosol]
   Genes: WP_012562267.1 (can also be spontaneous)

12. H2St
   Hydrogen sulfide [extracellular space] <-> Hydrogen sulfide [cytosol]
   Genes: none (spontaneous)

13. L lactate reversible transport via proton symport
   H+ [extracellular space] + L-Lactate [extracellular space] <-> H+ [cytosol] + L-Lactate [cytosol]
   Genes: WP_012564406.1

14. Sodium proton antiporter  HNA is 11
   Sodium [cytosol] + H+ [extracellular space] -> H+ [cytosol] + Sodium [extracellular space]
   Genes: WP_012561300.1 or WP_012562358.1 or WP_012562360.1 or WP_012562362.1 or WP_012564717.1

15. Ammonia reversible transport
   Ammonium [extracellular space] <-> Ammonium [cytosol]
   Genes: WP_012561529.1 (can also be spontaneous)

16. NO transport (diffusion)
   Nitric oxide [extracellular space] <-> Nitric oxide [cytosol]

17. O2 transport  diffusion
   O2 [extracellular space] <-> O2 [cytosol]
   Genes: none (spontaneous)

18. Phosphate reversible transport via symport
   H+ [extracellular space] + Phosphate [extracellular space] <-> H+ [cytosol] + Phosphate [cytosol]
   Genes: WP_012563678.1

19. Pyridoxine transport via diffusion
   Pyridoxine [extracellular space] <-> Pyridoxine [cytosol]

20. Succinate transport via proton symport
   H+ [extracellular space] + Succinate [extracellular space] <-> H+ [cytosol] + Succinate [cytosol]

Genes: WP_012564406.1, WP_012562267.1, WP_012561300.1, WP_012562358.1, WP_012562360.1, WP_012562362.1, WP_012564717.1, WP_012561529.1, WP_012563678.1

Subsystem: Transport, extracellular